Thiamine metabolism in Flavonifractor sp. 2789STDY5834931 / Clostridiales bacterium CCNA10 (metagenomic species pangenome msp_0342)
Subsystem of Gut microbiome atlas model msp_0342, a genome-scale metabolic model of Flavonifractor sp. 2789STDY5834931 / Clostridiales bacterium CCNA10 (metagenomic species pangenome msp_0342). It holds 10 reactions.
The model file names no subsystems; reactions are grouped by the subsystem or pathway that their identifiers have in BiGG, VMH, KEGG or MetaCyc, so a group may be only a fragment of its pathway.

1. ATP:4-amino-5-hydroxymethyl-2-methylpyrimidine 5-phosphotransferase, EC 2.7.1.49
   ATP + Toxopyrimidine => ADP + 4-Amino-5-phosphomethyl-2-methylpyrimidine  (cytosol)

2. ATP:4-amino-2-methyl-5-phosphomethylpyrimidine phosphotransferase, EC 2.7.4.7
   ATP + 4-Amino-5-phosphomethyl-2-methylpyrimidine <=> ADP + 4-Amino-2-methyl-5-diphosphomethylpyrimidine  (cytosol)

3. 2-Methyl-4-amino-5-hydroxymethylpyrimidine-diphosphate:4-methyl-5-, EC 2.5.1.3
   H+ + 4-Methyl-5--2-phosphoethyl-thiazole + 4-Amino-2-methyl-5-diphosphomethylpyrimidine <=> PPi + Thiamine phosphate  (cytosol)

4. thiamin phosphatase, extracellular, EC 3.1.3.-, 3.1.3.2
   H2O + Thiamine phosphate => Phosphate + H+ + Thiamin  (cytosol)

5. ATP:thiamin pyrophosphotransferase, EC 2.7.6.2
   ATP + Thiamin => AMP + TPP  (cytosol)

6. Thiamin diphosphate phosphohydrolase, EC 3.6.1.15
   H2O + TPP => Phosphate + H+ + Thiamine phosphate  (cytosol)

7. ATP:thiamin pyrophosphotransferase, EC 2.7.4.15, 2.7.6.2
   ATP + TPP <=> ADP + Thiamin triphosphate  (cytosol)

8. ATP:4-methyl-5-(2-hydroxyethyl)-thiazole 2-phosphotransferase, EC 2.7.1.50
   ATP + 4-Methyl-5--2-hydroxyethyl-thiazole => ADP + 4-Methyl-5--2-phosphoethyl-thiazole  (cytosol)

9. 1-Deoxy-D-xylulose-5-phosphate pyruvate-lyase (carboxylating), EC 2.2.1.7
   Pyruvate + H+ + Glyceraldehyde3-phosphate => CO2 + 1-deoxy-D-xylulose5-phosphate  (cytosol)

10. L-cysteine:[ThiI] sulfurtransferase, EC 2.8.1.7
   L-Cysteine + C15811 <=> L-Alanine + C15812  (cytosol)